AA44G00405 targets
Aethionema arabicum, PlantRegMap

Method: promoter scan with the factor's binding motif, no further support

Genes with the motif in their promoter (350):
AA12G00026, AA32G01236, AA96G00105, AA20G00033, AA32G01080, AA40G00154, AA7G00138, AA96G00054, AA10G00119, AA53G00348, AA57G00389, AA39G00239, AA21G00452, AA29G00214, AA26G00622, AA65G00191, AA61G00306, AA19G00295, AA32G00187, AA49G00035, AA31G00597, AA26G00389, AA44G00250, AA341G00002, AA26G00416,
AA326G00001, AA4G00040, AA123G00053, AA476G00001, AA56G00040, AA54G00316, AA32G00308, AA119G00021, AA4G00282, AA39G00276, AA40G00018, AA8G00363, AA31G00270, AA11G00064, AA1G00016, AA32G00462, AA43G00114, AA39G00432, AA31G00307, AA39G00275, AA16G00054, AA21G00104, AA39G00425, AA44G00438, AA4G00153,
AA123G00043, AA53G01076, AA32G00185, AA10G00118, AA32G00632, AA37G00117, AA25G00040, AA56G00043, AA39G00700, AA32G00645, AA61G00615, AA87G00366, AA3G00281, AA2G00238, AA32G00851, AA68G00047, AA96G00067, AA23G00046, AA230G00005, AA32G00320, AA115G00011, AA81G00036, AA3G00034, AA32G01079, AA9G00153,
AA283G00006, AA112G00003, AA137G00005, AA16G00072, AA19G00325, AA29G00217, AA39G00272, AA41G00023, AA102G00175, AA44G00009, AA8G00035, AA33G00131, AA8G00362, AA34G00002, AA32G00177, AA53G00471, AA20G00025, AA26G00313, AA123G00149, AA38G00021, AA16G00057, AA57G00365, AA15G00052, AA78G00023, AA6G00279,
AA52G00040, AA40G00107, AA420G00007, AA60G00156, AA32G00036, AA60G00155, AA43G00113, AA10G00291, AA2G00239, AA93G00030, AA61G00629, AA61G00444, AA12G00020, AA123G00042, AA45G00028, AA1G00074, AA13G00141, AA6G00065, AA166G00010, AA32G00425, AA11G00063, AA26G00765, AA415G00003, AA26G00336, AA123G00046,
AA82G00018, AA3G00013, AA61G00045, AA123G00044, AA32G00834, AA141G00008, AA430G00001, AA31G00481, AA90G00027, AA31G00873, AA32G00614, AA87G00046, AA32G00357, AA33G00147, AA94G00003, AA23G00029, AA30G00333, AA25G00006, AA44G00556, AA61G00646, AA709G00001, AA147G00001, AA103G00014, AA53G00737, AA18G00126,
AA12G00009, AA37G00038, AA3G00242, AA23G00096, AA54G00288, AA40G00534, AA390G00002, AA105G00038, AA113G00001, AA53G00652, AA93G00162, AA118G00015, AA54G00240, AA90G00009, AA3G00108, AA64G00013, AA2G00053, AA87G00100, AA53G00026, AA832G00005, AA87G00149, AA4G00327, AA21G00392, AA54G00029, AA26G00033,
AA98G00021, AA31G00874, AA25G00024, AA60G00031, AA21G00384, AA18G00014, AA26G00776, AA39G00518, AA60G00064, AA42G00043, AA96G00133, AA14G00070, AA123G00045, AA10G00088, AA366G00002, AA32G01067, AA54G00290, AA21G00475, AA47G00011, AA4G00130, AA26G00475, AA8G00171, AA2G00237, AA324G00003, AA60G00190,
AA10G00431, AA57G00342, AA54G00235, AA40G00556, AA87G00369, AA116G00010, AA236G00004, AA26G00248, AA9G00147, AA49G00033, AA53G00896, AA44G00650, AA26G00559, AA575G00002, AA58G00003, AA2G00010, AA26G00418, AA40G00272, AA18G00013, AA134G00001, AA8G00255, AA57G00177, AA54G00245, AA102G00287, AA93G00172,
AA32G00466, AA57G00338, AA166G00009, AA40G00032, AA131G00045, AA19G00079, AA60G00045, AA244G00006, AA21G00270, AA356G00004, AA39G00608, AA19G00410, AA44G00376, AA21G00565, AA53G00350, AA4G00321, AA21G00134, AA19G00093, AA6G00072, AA515G00001, AA79G00034, AA51G00032, AA35G00001, AA53G01311, AA45G00015,
AA53G01325, AA59G00004, AA26G00700, AA32G00163, AA21G00302, AA64G00023, AA21G00120, AA123G00047, AA61G00595, AA53G01075, AA39G00235, AA123G00041, AA53G00764, AA26G00390, AA61G00614, AA63G00033, AA7G00129, AA39G00218, AA69G00028, AA32G00328, AA31G00310, AA53G01350, AA79G00035, AA8G00338, AA53G00366,
AA44G00628, AA32G00711, AA19G00053, AA19G00181, AA39G00575, AA5G00188, AA44G00576, AA85G00017, AA32G00717, AA55G00063, AA31G00649, AA53G01107, AA54G00368, AA23G00097, AA33G00090, AA96G00159, AA20G00051, AA90G00010, AA102G00195, AA32G00165, AA113G00005, AA60G00005, AA57G00485, AA9G00148, AA102G00086,
AA53G01064, AA32G00626, AA83G00013, AA135G00008, AA32G00329, AA9G00158, AA19G00055, AA3G00068, AA61G00560, AA39G00799, AA22G00094, AA25G00158, AA371G00004, AA2G00236, AA87G00336, AA21G00327, AA30G00006, AA7G00097, AA10G00403, AA32G01108, AA3G00087, AA15G00188, AA44G00154, AA57G00459, AA31G00722,
AA33G00292, AA19G00051, AA40G00050, AA19G00052, AA21G00469, AA19G00467, AA65G00019, AA32G00548, AA6G00118, AA30G00079, AA31G00533, AA33G00072, AA30G00169, AA56G00067, AA496G00003, AA29G00213, AA53G00653, AA32G00534, AA9G00088, AA18G00046, AA50G00053, AA17G00113, AA4G00151, AA80G00018, AA8G00276
